Ectoine biosynthesis in Acanthaster planci

Class: Amine and polyamine biosynthesis. Proteins placed by automatic annotation (unreviewed entries).

Sub-pathway: L-ectoine from L-aspartate 4-semialdehyde
Step 3 of 3: ectoine synthase (EC 4.2.1.108). Genes: LOC110975849 (A0A8B7XVV2), LOC110977151 (A0A8B7Y0L6), LOC110984160 (A0A8B7Z269), LOC110983737 (A0A8B7Z2G2)
  (2S)-4-acetamido-2-aminobutanoate = L-ectoine + H2O [RHEA:17281]
